Organism: Thiomicrorhabdus indica 13-15A, genome GCF_004293625.1 (Gammaproteobacteria); 3 of 5 orthologous groups of one pathway present.

- GcvT, Glycine cleavage system protein T (aminomethyltransferase) (COG0404; EC 2.1.2.10): D9T12_RS01020 (WP_130536430.1, 379 aa), D9T12_RS02240 (WP_130536650.1, 961 aa), D9T12_RS12075 (WP_130538406.1, 767 aa)
- GcvH, Glycine cleavage system protein H (lipoate-binding) (COG0509): D9T12_RS02450 (WP_130536688.1, 129 aa)
- Lpd, Dihydrolipoyl dehydrogenase (COG1249; EC 1.8.1.4): D9T12_RS06870 (WP_130537477.1, 587 aa), D9T12_RS08835 (WP_130537835.1, 472 aa), D9T12_RS11185 (WP_130538246.1, 451 aa)
Not found in this genome: GcvP1 (COG0403), GcvP2 (COG1003)

Pathway or system: Glycine cleavage.
